Organism: Eikenella halliae. Proteins placed by automatic annotation (unreviewed entries).

Sub-pathway: 4-methyl-5-(2-phosphoethyl)-thiazole from 5-(2-hydroxyethyl)-4-methylthiazole
Step 1 of 1: hydroxyethylthiazole kinase (EC 2.7.1.50). Genes: thiM (A7Q00_07845, A0A1B6VXD4)
  5-(2-hydroxyethyl)-4-methylthiazole + ATP = 4-methyl-5-(2-phosphooxyethyl)-thiazole + ADP + H(+) [RHEA:24212]

Sub-pathway: thiamine phosphate from 4-amino-2-methyl-5-diphosphomethylpyrimidine and 4-methyl-5-(2-phosphoethyl)-thiazole
Step 1 of 1: thiamine phosphate synthase (EC 2.5.1.3). Genes: thiE (A7Q00_02390, A0A1B6W0I4)
  2-[(2R,5Z)-2-carboxy-4-methylthiazol-5(2H)-ylidene]ethyl phosphate + 4-amino-2-methyl-5-(diphosphooxymethyl)pyrimidine + 2 H(+) = thiamine phosphate + CO2 + diphosphate [RHEA:47844]
  4-methyl-5-(2-phosphooxyethyl)-thiazole + 4-amino-2-methyl-5-(diphosphooxymethyl)pyrimidine + H(+) = thiamine phosphate + diphosphate [RHEA:22328]
  2-(2-carboxy-4-methylthiazol-5-yl)ethyl phosphate + 4-amino-2-methyl-5-(diphosphooxymethyl)pyrimidine + 2 H(+) = thiamine phosphate + CO2 + diphosphate [RHEA:47848]

Sub-pathway: thiamine diphosphate from thiamine phosphate
Step 1 of 1: thiamine-phosphate kinase (EC 2.7.4.16). Genes: thiL (A7Q00_11790, A0A1B6VT42)
  thiamine phosphate + ATP = thiamine diphosphate + ADP [RHEA:15913]

Not placed at a step:
Other members. Genes: A7Q00_07850 (A0A1B6VXE7)

Pathway: thiamine diphosphate biosynthesis (cofactor biosynthesis) in Eikenella halliae.
